Organism: Bacillus zhangzhouensis. Proteins placed by automatic annotation (unreviewed entries).

Member: N-acetylmuramic acid 6-phosphate etherase (EC 4.2.1.126). Genes: murQ (BA70_14705, A0A081L6K5)
  N-acetyl-D-muramate 6-phosphate + H2O = N-acetyl-D-glucosamine 6-phosphate + (R)-lactate [RHEA:26410]

Pathway: N-acetylmuramate degradation (amino-sugar metabolism) in Bacillus zhangzhouensis.
